Pyridoxal phosphate biosynthesis in Oryzomicrobium terrae TPP412

Genome GCF_008274805.1 (Betaproteobacteria); 4 of 8 orthologous groups present.

- PdxB, 4-phosphoerythronate dehydrogenase (COG1052; EC 1.1.1.290): OTERR_RS11810 (WP_149425879.1, 318 aa)
  4-phospho-D-erythronate + NAD(+) = (R)-3-hydroxy-2-oxo-4-phosphooxybutanoate + NADH + H(+)
- dxs, Deoxyxylulose-5-phosphate synthase (COG1154; EC 2.2.1.7): OTERR_RS04000 (WP_149424938.1, 613 aa)
  D-glyceraldehyde 3-phosphate + pyruvate + H(+) = 1-deoxy-D-xylulose 5-phosphate + CO2
- pdxA, 4-hydroxy-L-threonine phosphate dehydrogenase PdxA (COG1995; EC 1.1.1.262): OTERR_RS13345 (WP_149426069.1, 345 aa)
  4-(phosphooxy)-L-threonine + NAD(+) = 3-amino-2-oxopropyl phosphate + CO2 + NADH
- pdxJ, Pyridoxine 5'-phosphate synthase PdxJ (COG0854; EC 2.6.99.2): OTERR_RS08460 (WP_054620868.1, 252 aa)
  3-amino-2-oxopropyl phosphate + 1-deoxy-D-xylulose 5-phosphate = pyridoxine 5'-phosphate + phosphate + 2 H2O + H(+)
Not found in this genome: pdxK (COG2240), pdxH (COG0259), SNZ1 (COG0214), SNZ2 (COG0311)
